Organism: Erythrobacter aureus. Proteins placed by automatic annotation (unreviewed entries).

Sub-pathway: L-glutamate and succinate from L-arginine
Step 2 of 5: N-succinylarginine dihydrolase (EC 3.5.3.23). Genes: astB (DVR09_12750, A0A345YGM3)
  N(2)-succinyl-L-arginine + 2 H2O + 2 H(+) = N(2)-succinyl-L-ornithine + 2 NH4(+) + CO2 [RHEA:19533]

Pathway: L-arginine degradation via AST pathway (amino-acid degradation) in Erythrobacter aureus.
